Lysine degradation - Prosthecochloris aestuarii
KEGG pathway paa00310
Organism: Prosthecochloris aestuarii (Prokaryotes > Bacteria > Chlorobiota > Prosthecochloris)
Projected from a reference pathway through KEGG orthologs, so not all of it need apply to this organism.
Class: Metabolism > Amino acid metabolism

[Reactions]
* 5-Oxopentanoate <=> Glutarate. 5-Oxopentanoate + NAD+ + H2O <=> Glutarate + NADH + H+ (R02401, EC 1.2.1.20). Catalysed by succinate-semialdehyde dehydrogenase / glutarate-semialdehyde dehydrogenase: Paes_1858.
* Enzyme N6-(dihydrolipoyl)lysine => Enzyme N6-(lipoyl)lysine. Enzyme N6-(dihydrolipoyl)lysine + NAD+ <=> Enzyme N6-(lipoyl)lysine + NADH + H+ (R07618, EC 1.8.1.4). Catalysed by dihydrolipoyl dehydrogenase: Paes_1439.
* L-Lysine <=> (3S)-3,6-Diaminohexanoate (R00461, EC 5.4.3.2). Catalysed by lysine 2,3-aminomutase: Paes_0802.
* 4-Trimethylammoniobutanal => 4-Trimethylammoniobutanoate. 4-Trimethylammoniobutanal + NAD+ + H2O <=> 4-Trimethylammoniobutanoate + NADH + H+ (R03283, EC 1.2.1.3). Catalysed by aldehyde dehydrogenase (NAD+): Paes_1918.
